Urate degradation in Pseudomonas arsenicoxydans

Class: Purine metabolism. Proteins placed by automatic annotation (unreviewed entries).

Sub-pathway: (S)-allantoin from urate
Step 3 of 3: 2-oxo-4-hydroxy-4-carboxy-5-ureidoimidazoline decarboxylase (EC 4.1.1.97). Genes: uraD (CUN61_13955, A0A1H0JFC6)
  5-hydroxy-2-oxo-4-ureido-2,5-dihydro-1H-imidazole-5-carboxylate + H(+) = (S)-allantoin + CO2 [RHEA:26301]
